Organism: Terasakiella magnetica. Proteins placed by automatic annotation (unreviewed entries).

Member: preQ1 synthase (EC 1.7.1.13). Genes: queF (MTBPR1_90006, A0A1C3RLY4)
  7-aminomethyl-7-carbaguanine + 2 NADP(+) = 7-cyano-7-carbaguanine + 2 NADPH + 3 H(+) [RHEA:13409]
Member: tRNA-guanosine(34) preQ1 transglycosylase (EC 2.4.2.29). Genes: tgt (MTBPR1_90007, A0A1C3RLG6)
  7-aminomethyl-7-carbaguanine + guanosine(34) in tRNA = 7-aminomethyl-7-carbaguanosine(34) in tRNA + guanine [RHEA:24104]
Member: S-adenosylmethionine:tRNA ribosyltransferase-isomerase (EC 2.4.99.17). Genes: queA (MTBPR1_90008, A0A1C3RLM8)
  7-aminomethyl-7-carbaguanosine(34) in tRNA + S-adenosyl-L-methionine = epoxyqueuosine(34) in tRNA + adenine + L-methionine + 2 H(+) [RHEA:32155]
Member: epoxyqueuosine reductase (EC 1.17.99.6). Genes: queG (MTBPR1_50199, A0A1C3RJN8)
  epoxyqueuosine(34) in tRNA + AH2 = queuosine(34) in tRNA + A + H2O [RHEA:32159]

Pathway: tRNA-queuosine biosynthesis (trna modification) in Terasakiella magnetica.
